L-threonine degradation via oxydo-reductase pathway in Oleiharenicola lentus

Class: Amino-acid degradation. Proteins placed by automatic annotation (unreviewed entries).

Sub-pathway: glycine from L-threonine
Step 1 of 2: L-threonine 3-dehydrogenase (EC 1.1.1.103). Genes: tdh (ESB00_11445, A0A4Q1CCW8)
  L-threonine + NAD(+) = (2S)-2-amino-3-oxobutanoate + NADH + H(+) [RHEA:13161]
Step 2 of 2: glycine C-acetyltransferase (EC 2.3.1.29). Genes: kbl (ESB00_11450, A0A4Q1CBP6)
  glycine + acetyl-CoA = (2S)-2-amino-3-oxobutanoate + CoA [RHEA:20736]
